A KEGG organism pathway
Organism: Cervus canadensis (wapiti) (Eukaryotes > Animals > Mammals > Artiodactyla)
Derived from the reference map by orthology, which does not show that the pathway is active here.

Reaction sequence 1:
(1) Acetyl-[acyl-carrier protein] + Malonyl-[acyl-carrier protein] => Acetoacetyl-[acp]. Acetyl-[acyl-carrier protein] + Malonyl-[acyl-carrier protein] <=> Acetoacetyl-[acp] + CO2 + Acyl-carrier protein (R04355, EC 2.3.1.179, 2.3.1.85). Catalysed by fatty acid synthase, animal type: FASN (122438739); 3-oxoacyl-[acyl-carrier-protein] synthase II: OXSM (122432579).
(2) Acetoacetyl-[acp] <=> (3R)-3-Hydroxybutanoyl-[acyl-carrier protein]. (3R)-3-Hydroxybutanoyl-[acyl-carrier protein] + NADP+ <=> Acetoacetyl-[acp] + NADPH + H+ (R04533, EC 2.3.1.85, 1.1.1.-). Catalysed by fatty acid synthase, animal type: FASN; carbonyl reductase 4 / 3-oxoacyl-[acyl-carrier protein] reductase beta subunit: CBR4 (122453123).
(3) (3R)-3-Hydroxybutanoyl-[acyl-carrier protein] <=> But-2-enoyl-[acyl-carrier protein]. (3R)-3-Hydroxybutanoyl-[acyl-carrier protein] <=> But-2-enoyl-[acyl-carrier protein] + H2O (R04428, EC 2.3.1.85, 4.2.1.-). Catalysed by fatty acid synthase, animal type: FASN; 3-hydroxyacyl-thioester dehydratase, animal type: HTD2 (122424321), 122433808.
(4) But-2-enoyl-[acyl-carrier protein] <=> Butyryl-[acp]. Butyryl-[acp] + NADP+ <=> But-2-enoyl-[acyl-carrier protein] + NADPH + H+ (R04430, EC 2.3.1.85, 1.3.1.-). Catalysed by fatty acid synthase, animal type: FASN; mitochondrial enoyl-[acyl-carrier protein] reductase / trans-2-enoyl-CoA reductase: MECR (122426078).
(5) Butyryl-[acp] + Malonyl-[acyl-carrier protein] => 3-Oxohexanoyl-[acp]. Butyryl-[acp] + Malonyl-[acyl-carrier protein] <=> 3-Oxohexanoyl-[acp] + CO2 + Acyl-carrier protein (R04952, EC 2.3.1.179, 2.3.1.85). Catalysed by fatty acid synthase, animal type: FASN; 3-oxoacyl-[acyl-carrier-protein] synthase II: OXSM.
(6) 3-Oxohexanoyl-[acp] <=> (3R)-3-Hydroxyhexanoyl-[acyl-carrier protein]. (3R)-3-Hydroxyhexanoyl-[acyl-carrier protein] + NADP+ <=> 3-Oxohexanoyl-[acp] + NADPH + H+ (R04953, EC 2.3.1.85, 1.1.1.-). Catalysed by fatty acid synthase, animal type: FASN; carbonyl reductase 4 / 3-oxoacyl-[acyl-carrier protein] reductase beta subunit: CBR4.
(7) (3R)-3-Hydroxyhexanoyl-[acyl-carrier protein] <=> trans-Hex-2-enoyl-[acp]. (3R)-3-Hydroxyhexanoyl-[acyl-carrier protein] <=> trans-Hex-2-enoyl-[acp] + H2O (R04954, EC 2.3.1.85, 4.2.1.-). Catalysed by fatty acid synthase, animal type: FASN; 3-hydroxyacyl-thioester dehydratase, animal type: HTD2, 122433808.
(8) trans-Hex-2-enoyl-[acp] <=> Hexanoyl-[acp]. Hexanoyl-[acp] + NADP+ <=> trans-Hex-2-enoyl-[acp] + NADPH + H+ (R04956, EC 2.3.1.85, 1.3.1.-). Catalysed by fatty acid synthase, animal type: FASN; mitochondrial enoyl-[acyl-carrier protein] reductase / trans-2-enoyl-CoA reductase: MECR.
(9) Hexanoyl-[acp] + Malonyl-[acyl-carrier protein] => 3-Oxooctanoyl-[acp]. Hexanoyl-[acp] + Malonyl-[acyl-carrier protein] <=> 3-Oxooctanoyl-[acp] + CO2 + Acyl-carrier protein (R04957, EC 2.3.1.179, 2.3.1.85). Catalysed by fatty acid synthase, animal type: FASN; 3-oxoacyl-[acyl-carrier-protein] synthase II: OXSM.
(10) 3-Oxooctanoyl-[acp] <=> (3R)-3-Hydroxyoctanoyl-[acyl-carrier protein]. (3R)-3-Hydroxyoctanoyl-[acyl-carrier protein] + NADP+ <=> 3-Oxooctanoyl-[acp] + NADPH + H+ (R04536, EC 2.3.1.85, 1.1.1.-). Catalysed by fatty acid synthase, animal type: FASN; carbonyl reductase 4 / 3-oxoacyl-[acyl-carrier protein] reductase beta subunit: CBR4.
(11) (3R)-3-Hydroxyoctanoyl-[acyl-carrier protein] <=> trans-Oct-2-enoyl-[acp]. (3R)-3-Hydroxyoctanoyl-[acyl-carrier protein] <=> trans-Oct-2-enoyl-[acp] + H2O (R04537, EC 2.3.1.85, 4.2.1.-). Catalysed by fatty acid synthase, animal type: FASN; 3-hydroxyacyl-thioester dehydratase, animal type: HTD2, 122433808.
(12) trans-Oct-2-enoyl-[acp] <=> Octanoyl-[acp]. Octanoyl-[acp] + NADP+ <=> trans-Oct-2-enoyl-[acp] + NADPH + H+ (R04959, EC 2.3.1.85, 1.3.1.-). Catalysed by fatty acid synthase, animal type: FASN; mitochondrial enoyl-[acyl-carrier protein] reductase / trans-2-enoyl-CoA reductase: MECR.
(13) Octanoyl-[acp] + Malonyl-[acyl-carrier protein] => 3-Oxodecanoyl-[acp]. Octanoyl-[acp] + Malonyl-[acyl-carrier protein] <=> 3-Oxodecanoyl-[acp] + CO2 + Acyl-carrier protein (R04960, EC 2.3.1.179, 2.3.1.85). Catalysed by fatty acid synthase, animal type: FASN; 3-oxoacyl-[acyl-carrier-protein] synthase II: OXSM.
(14) 3-Oxodecanoyl-[acp] <=> (3R)-3-Hydroxydecanoyl-[acyl-carrier protein]. (3R)-3-Hydroxydecanoyl-[acyl-carrier protein] + NADP+ <=> 3-Oxodecanoyl-[acp] + NADPH (R04534, EC 2.3.1.85, 1.1.1.-). Catalysed by fatty acid synthase, animal type: FASN; carbonyl reductase 4 / 3-oxoacyl-[acyl-carrier protein] reductase beta subunit: CBR4.
(15) (3R)-3-Hydroxydecanoyl-[acyl-carrier protein] <=> trans-Dec-2-enoyl-[acp]. (3R)-3-Hydroxydecanoyl-[acyl-carrier protein] <=> trans-Dec-2-enoyl-[acp] + H2O (R04535, EC 2.3.1.85, 4.2.1.-). Catalysed by fatty acid synthase, animal type: FASN; 3-hydroxyacyl-thioester dehydratase, animal type: HTD2, 122433808.
(16) trans-Dec-2-enoyl-[acp] <=> Decanoyl-[acp]. Decanoyl-[acp] + NADP+ <=> trans-Dec-2-enoyl-[acp] + NADPH + H+ (R04962, EC 2.3.1.85, 1.3.1.-). Catalysed by fatty acid synthase, animal type: FASN; mitochondrial enoyl-[acyl-carrier protein] reductase / trans-2-enoyl-CoA reductase: MECR.
(17) Decanoyl-[acp] + Malonyl-[acyl-carrier protein] => 3-Oxododecanoyl-[acp]. Decanoyl-[acp] + Malonyl-[acyl-carrier protein] <=> 3-Oxododecanoyl-[acp] + CO2 + Acyl-carrier protein (R04963, EC 2.3.1.179, 2.3.1.85). Catalysed by fatty acid synthase, animal type: FASN; 3-oxoacyl-[acyl-carrier-protein] synthase II: OXSM.
(18) 3-Oxododecanoyl-[acp] <=> (3R)-3-Hydroxydodecanoyl-[acyl-carrier protein]. (3R)-3-Hydroxydodecanoyl-[acyl-carrier protein] + NADP+ <=> 3-Oxododecanoyl-[acp] + NADPH + H+ (R04964, EC 2.3.1.85, 1.1.1.-). Catalysed by fatty acid synthase, animal type: FASN; carbonyl reductase 4 / 3-oxoacyl-[acyl-carrier protein] reductase beta subunit: CBR4.
(19) (3R)-3-Hydroxydodecanoyl-[acyl-carrier protein] <=> trans-Dodec-2-enoyl-[acp]. (3R)-3-Hydroxydodecanoyl-[acyl-carrier protein] <=> trans-Dodec-2-enoyl-[acp] + H2O (R04965, EC 2.3.1.85, 4.2.1.-). Catalysed by fatty acid synthase, animal type: FASN; 3-hydroxyacyl-thioester dehydratase, animal type: HTD2, 122433808.
(20) trans-Dodec-2-enoyl-[acp] <=> Dodecanoyl-[acyl-carrier protein]. Dodecanoyl-[acyl-carrier protein] + NADP+ <=> trans-Dodec-2-enoyl-[acp] + NADPH + H+ (R04725, EC 2.3.1.85, 1.3.1.-). Catalysed by fatty acid synthase, animal type: FASN; mitochondrial enoyl-[acyl-carrier protein] reductase / trans-2-enoyl-CoA reductase: MECR.
(21) Dodecanoyl-[acyl-carrier protein] + Malonyl-[acyl-carrier protein] => 3-Oxotetradecanoyl-[acp]. Dodecanoyl-[acyl-carrier protein] + Malonyl-[acyl-carrier protein] <=> 3-Oxotetradecanoyl-[acp] + CO2 + Acyl-carrier protein (R04726, EC 2.3.1.179, 2.3.1.85). Catalysed by fatty acid synthase, animal type: FASN; 3-oxoacyl-[acyl-carrier-protein] synthase II: OXSM.
(22) 3-Oxotetradecanoyl-[acp] <=> (3R)-3-Hydroxytetradecanoyl-[acyl-carrier protein]. (3R)-3-Hydroxytetradecanoyl-[acyl-carrier protein] + NADP+ <=> 3-Oxotetradecanoyl-[acp] + NADPH + H+ (R04566, EC 2.3.1.85, 1.1.1.-). Catalysed by fatty acid synthase, animal type: FASN; carbonyl reductase 4 / 3-oxoacyl-[acyl-carrier protein] reductase beta subunit: CBR4.
(23) (3R)-3-Hydroxytetradecanoyl-[acyl-carrier protein] <=> trans-Tetradec-2-enoyl-[acp]. (3R)-3-Hydroxytetradecanoyl-[acyl-carrier protein] <=> trans-Tetradec-2-enoyl-[acp] + H2O (R04568, EC 2.3.1.85, 4.2.1.-). Catalysed by fatty acid synthase, animal type: FASN; 3-hydroxyacyl-thioester dehydratase, animal type: HTD2, 122433808.
(24) trans-Tetradec-2-enoyl-[acp] <=> Tetradecanoyl-[acp]. Tetradecanoyl-[acp] + NADP+ <=> trans-Tetradec-2-enoyl-[acp] + NADPH + H+ (R04967, EC 2.3.1.85, 1.3.1.-). Catalysed by fatty acid synthase, animal type: FASN; mitochondrial enoyl-[acyl-carrier protein] reductase / trans-2-enoyl-CoA reductase: MECR.
(25) Tetradecanoyl-[acp] + Malonyl-[acyl-carrier protein] => 3-Oxohexadecanoyl-[acp]. Tetradecanoyl-[acp] + Malonyl-[acyl-carrier protein] <=> 3-Oxohexadecanoyl-[acp] + CO2 + Acyl-carrier protein (R04968, EC 2.3.1.179, 2.3.1.85). Catalysed by fatty acid synthase, animal type: FASN; 3-oxoacyl-[acyl-carrier-protein] synthase II: OXSM.
(26) 3-Oxohexadecanoyl-[acp] <=> (3R)-3-Hydroxypalmitoyl-[acyl-carrier protein]. (3R)-3-Hydroxypalmitoyl-[acyl-carrier protein] + NADP+ <=> 3-Oxohexadecanoyl-[acp] + NADPH + H+ (R04543, EC 2.3.1.85, 1.1.1.-). Catalysed by fatty acid synthase, animal type: FASN; carbonyl reductase 4 / 3-oxoacyl-[acyl-carrier protein] reductase beta subunit: CBR4.
(27) (3R)-3-Hydroxypalmitoyl-[acyl-carrier protein] <=> trans-Hexadec-2-enoyl-[acp]. (3R)-3-Hydroxypalmitoyl-[acyl-carrier protein] <=> trans-Hexadec-2-enoyl-[acp] + H2O (R04544, EC 2.3.1.85, 4.2.1.-). Catalysed by fatty acid synthase, animal type: FASN; 3-hydroxyacyl-thioester dehydratase, animal type: HTD2, 122433808.
(28) trans-Hexadec-2-enoyl-[acp] <=> Hexadecanoyl-[acp]. Hexadecanoyl-[acp] + NADP+ <=> trans-Hexadec-2-enoyl-[acp] + NADPH + H+ (R04970, EC 2.3.1.85, 1.3.1.-). Catalysed by fatty acid synthase, animal type: FASN; mitochondrial enoyl-[acyl-carrier protein] reductase / trans-2-enoyl-CoA reductase: MECR.

Reaction sequence 2:
(1) Acetyl-CoA <=> Malonyl-CoA. ATP + Acetyl-CoA + HCO3- <=> ADP + Orthophosphate + Malonyl-CoA (R00742, EC 6.4.1.2). Catalysed by acetyl-CoA carboxylase / biotin carboxylase 2: 122422201; acetyl-CoA carboxylase / biotin carboxylase 1: ACACA (122449757).
(2) Malonyl-CoA => Malonyl-[acyl-carrier protein]. Malonyl-CoA + Acyl-carrier protein <=> CoA + Malonyl-[acyl-carrier protein] (R01626, EC 2.3.1.39, 2.3.1.85). Catalysed by [acyl-carrier-protein] S-malonyltransferase: MCAT (122423709); fatty acid synthase, animal type: FASN.
(3) From the substrate of step 1: Acetyl-CoA => Acetyl-[acyl-carrier protein]. Acetyl-CoA + Acyl-carrier protein <=> CoA + Acetyl-[acyl-carrier protein] (R01624, EC 2.3.1.85). Catalysed by fatty acid synthase, animal type: FASN.
(4) Acetyl-[acyl-carrier protein] + Malonyl-[acyl-carrier protein] => Acetoacetyl-[acp]. Reaction R04355 (FASN, OXSM), as in step 1 of reaction sequence 1.

Further reactions:
  Hexadecanoic acid => Palmitoyl-CoA. ATP + Hexadecanoic acid + CoA <=> AMP + Palmitoyl-CoA + Diphosphate (R01280, EC 6.2.1.3). Catalysed by long-chain-fatty-acid---CoA ligase: ACSL6 (122440139), ACSL1 (122432305), ACSL3 (122426102), ACSL4 (122434489), ACSL5 (122445910); long-chain-fatty-acid---CoA ligase: ACSBG2 (122439287), ACSBG1 (122455034).
  Acyl-[acyl-carrier protein] + Malonyl-[acyl-carrier protein] => 3-Oxoacyl-[acyl-carrier protein]. Acyl-[acyl-carrier protein] + Malonyl-[acyl-carrier protein] <=> 3-Oxoacyl-[acyl-carrier protein] + CO2 + Acyl-carrier protein (R02768, EC 2.3.1.179). Catalysed by 3-oxoacyl-[acyl-carrier-protein] synthase II: OXSM.
  3-Oxoacyl-[acyl-carrier protein] <=> (3R)-3-Hydroxyacyl-[acyl-carrier protein]. (3R)-3-Hydroxyacyl-[acyl-carrier protein] + NADP+ <=> 3-Oxoacyl-[acyl-carrier protein] + NADPH + H+ (R02767, EC 1.1.1.-). Catalysed by carbonyl reductase 4 / 3-oxoacyl-[acyl-carrier protein] reductase beta subunit: CBR4.
  (3R)-3-Hydroxyacyl-[acyl-carrier protein] <=> trans-2,3-Dehydroacyl-[acyl-carrier protein]. (3R)-3-Hydroxyacyl-[acyl-carrier protein] <=> trans-2,3-Dehydroacyl-[acyl-carrier protein] + H2O (R10208, EC 4.2.1.-). Catalysed by 3-hydroxyacyl-thioester dehydratase, animal type: HTD2, 122433808.
  trans-2,3-Dehydroacyl-[acyl-carrier protein] <=> Acyl-[acyl-carrier protein]. Acyl-[acyl-carrier protein] + NADP+ <=> trans-2,3-Dehydroacyl-[acyl-carrier protein] + NADPH + H+ (R01404, EC 1.3.1.-). Catalysed by fatty acid synthase, animal type: FASN; mitochondrial enoyl-[acyl-carrier protein] reductase / trans-2-enoyl-CoA reductase: MECR.
  Hexadecanoyl-[acp] + Malonyl-[acyl-carrier protein] => 3-Oxostearoyl-[acp]. Hexadecanoyl-[acp] + Malonyl-[acyl-carrier protein] <=> 3-Oxostearoyl-[acp] + Acyl-carrier protein + CO2 (R07762, EC 2.3.1.179). Catalysed by 3-oxoacyl-[acyl-carrier-protein] synthase II: OXSM.
  Octanoyl-[acp] => Octanoic acid. Octanoyl-[acp] + H2O <=> Acyl-carrier protein + Octanoic acid (R08157, EC 3.1.2.21). Catalysed by medium-chain acyl-[acyl-carrier-protein] hydrolase: 122448461.
  Decanoyl-[acp] => Decanoic acid. Decanoyl-[acp] + H2O <=> Acyl-carrier protein + Decanoic acid (R08158, EC 3.1.2.21). Catalysed by medium-chain acyl-[acyl-carrier-protein] hydrolase: 122448461.
  Dodecanoyl-[acyl-carrier protein] => Dodecanoic acid. Dodecanoyl-[acyl-carrier protein] + H2O <=> Acyl-carrier protein + Dodecanoic acid (R04014, EC 3.1.2.21). Catalysed by medium-chain acyl-[acyl-carrier-protein] hydrolase: 122448461.
  Tetradecanoyl-[acp] => Tetradecanoic acid. Tetradecanoyl-[acp] + H2O <=> Acyl-carrier protein + Tetradecanoic acid (R08159, EC 3.1.2.14). Catalysed by fatty acid synthase, animal type: FASN.
  Hexadecanoyl-[acp] => Hexadecanoic acid. Hexadecanoyl-[acp] + H2O <=> Acyl-carrier protein + Hexadecanoic acid (R01706, EC 2.3.1.85). Catalysed by fatty acid synthase, animal type: FASN.
  Malonyl-CoA + Acetyl-CoA => Long-chain fatty acid. Acetyl-CoA + n Malonyl-CoA + 2n NADPH + 2n H+ <=> Long-chain fatty acid + n CO2 + 2n NADP+ + (n+1) CoA + n H2O (R05188, EC 2.3.1.85). Catalysed by fatty acid synthase, animal type: FASN.
  Long-chain fatty acid => Long-chain acyl-CoA. ATP + Long-chain fatty acid + CoA <=> AMP + Diphosphate + Long-chain acyl-CoA (R00390, EC 6.2.1.3). Catalysed by long-chain-fatty-acid---CoA ligase: ACSL6, ACSL1, ACSL3, ACSL4, ACSL5; long-chain-fatty-acid---CoA ligase: ACSBG2, ACSBG1.
  Malonate => Malonyl-CoA. ATP + Malonate + CoA <=> AMP + Diphosphate + Malonyl-CoA (R12300, EC 6.2.1.76, 6.2.1.-). Catalysed by malonyl-CoA/methylmalonyl-CoA synthetase: ACSF3 (122420910).
  Long-chain acyl-[acyl-carrier protein] => Long-chain fatty acid. Long-chain acyl-[acyl-carrier protein] + H2O <=> Acyl-carrier protein + Long-chain fatty acid (R12329, EC 3.1.2.21). Catalysed by medium-chain acyl-[acyl-carrier-protein] hydrolase: 122448461.

Other genes on the map:
  HSD17B8 (122429970): (3R)-3-hydroxyacyl-CoA dehydrogenase isoform X1 [K13370; EC 1.1.1.62, 1.1.1.239]

Name of this pathway: Fatty acid biosynthesis - Cervus canadensis (wapiti)
KEGG pathway ccad00061
Class: Metabolism > Lipid metabolism

Modules complete in this genome:
  beta-Oxidation, acyl-CoA synthesis (M00086)
  Fatty acid biosynthesis, initiation (M00082)
  Fatty acid biosynthesis, elongation (M00083)
